Organism: Alkalibacterium thalassium. Proteins placed by automatic annotation (unreviewed entries).

Sub-pathway: formate from pyruvate
Step 1 of 1: formate C-acetyltransferase (EC 2.3.1.54). Genes: SAMN04488098_103617 (A0A1G9CLY2)
  formate + acetyl-CoA = pyruvate + CoA [RHEA:11844]

Pathway: pyruvate fermentation (fermentation) in Alkalibacterium thalassium.
